Organism: Sinorhizobium saheli. Proteins placed by automatic annotation (unreviewed entries).

Sub-pathway: malonyl-CoA from acetyl-CoA
Step 1 of 1: biotin carboxylase (EC 6.3.4.14). Genes: ATB98_22275 (A0A178YIP5), ATB98_26960 (A0A178YQ35)
  N(6)-biotinyl-L-lysyl-[protein] + hydrogencarbonate + ATP = N(6)-carboxybiotinyl-L-lysyl-[protein] + ADP + phosphate + H(+) [RHEA:13501]
Step 1 of 1: acetyl-CoA carboxytransferase (EC 2.1.3.15). Genes: accD (ATB98_25180, A0A178Y5W7), accA (ATB98_12065, A0A178Y7M5)
  N(6)-carboxybiotinyl-L-lysyl-[protein] + acetyl-CoA = N(6)-biotinyl-L-lysyl-[protein] + malonyl-CoA [RHEA:54728]

Pathway: malonyl-CoA biosynthesis (lipid metabolism) in Sinorhizobium saheli.
